Signaling by PTK6

Organism: Rattus norvegicus
Source: Reactome R-RNO-8848021

Inferred computationally, by protein orthology, from the curated human pathway; names of forms and residue numbers follow that pathway's proteins.

Parent pathway: Signaling by Non-Receptor Tyrosine Kinases
Child pathways:
- PTK6 Activates STAT3
- PTK6 promotes HIF1A stabilization
- PTK6 Regulates Cell Cycle
- PTK6 Regulates RTKs and Their Effectors AKT1 and DOK1
- ERBB2 Activates PTK6 Signaling
- PTK6 Regulates Proteins Involved in RNA Processing
- PTK6 Regulates RHO GTPases, RAS GTPase and MAP kinases
- PTK6 Down-Regulation

Evidence (PubMed): 22547065, 18172307, 23928995, 10913193, 20554524, 26247733, 16179349, 20687930, 19439179, 20606012, 15572663, 17483331, 20929863, 25733683, 21847121, 18077133, 25019382, 25999240, 23352614, 11114724, 15539407, 19393627, 15471878, 22231447, 24788754, 22084245, 18719096, 8940083, 25897081, 18829532, 23814047, 21205088

Members (sub-pathways included) (49): Akt1, Arap1, Arhgap35, Bcar1, Btc, Cbl, Ccnd1, Ccne1, Cdk2, Cdk4, Cdkn1b, Crk, Dok1, Egf, Egfr, Elmo1, Elmo2, Erbb2, Erbb3, Erbb4, Ereg, Gpnmb, Hbegf, Hif1a, Hras, Khdrbs1, Khdrbs2, Khdrbs3, Kras, Lrrk2, Nras, Nrg1, Nrg2, Nrg3, Ptk6, Ptpn1, Pxn, Rac1, Rasa1, Rhoa, Rps27a, Sfpq, Socs3, Srms, Stap2, Stat3, Uba52, Ubb, Ubc